Solute transport > carrier-mediated transport > MFS superfamily > SP family > hexose transporter (SGB/GlcT)
Oryza sativa ssp. indica, MapMan bin assignment (PLAZA 5.0)

Identifier: 24.2.2.1.1
Parent bin: Solute transport > carrier-mediated transport > MFS superfamily > SP family

Genes assigned to this bin (3):
- OsR498G0100116700.01
- OsR498G0203401300.01
- OsR498G0917377700.01
